A KEGG organism pathway
Organism: Legionella adelaidensis (Prokaryotes > Bacteria > other Gammaproteobacteria > Legionella)
Genes are placed on KEGG's reference pathway by orthology. The organism may not use every step.

Reaction sequence 1 (genes listed for only part of it)
1. L-Methionine => S-Adenosyl-L-methionine. Orthophosphate + Diphosphate + S-Adenosyl-L-methionine <=> ATP + L-Methionine + H2O (R00177, EC 2.5.1.6). Catalysed by S-adenosylmethionine synthetase: metK (NCTC12735_01449).
2. S-Adenosyl-L-methionine => S-Adenosyl-L-homocysteine. Reaction R04858. No gene is listed for this step.
3. S-Adenosyl-L-homocysteine => L-Homocysteine. S-Adenosyl-L-homocysteine + H2O <=> Adenosine + L-Homocysteine (R00192, EC 3.13.2.1). Catalysed by adenosylhomocysteinase: sAM1 (NCTC12735_01450).
4. L-Serine + L-Homocysteine => L-Cystathionine. Reaction R01290. No gene is listed for this step.

Further reactions
* S-Adenosylmethioninamine => 5'-Methylthioadenosine. S-Adenosylmethioninamine + Putrescine <=> 5'-Methylthioadenosine + Spermidine (R01920, EC 2.5.1.16). Catalysed by spermidine synthase: NCTC12735_01940.
* 5'-Methylthioadenosine => S-Methyl-5-thio-D-ribose 1-phosphate. 5'-Methylthioadenosine + Orthophosphate <=> Adenine + S-Methyl-5-thio-D-ribose 1-phosphate (R01402, EC 2.4.2.28). Catalysed by purine-nucleoside/S-methyl-5'-thioadenosine phosphorylase / adenosine deaminase: yfiH_1 (NCTC12735_01195), yfiH_2 (NCTC12735_01820).
* L-Aspartate => 4-Phospho-L-aspartate. ATP + L-Aspartate <=> ADP + 4-Phospho-L-aspartate (R00480, EC 2.7.2.4). Catalysed by aspartate kinase: lysC_1 (NCTC12735_00817); bifunctional diaminopimelate decarboxylase / aspartate kinase: lysC_2 (NCTC12735_01266).
* 4-Phospho-L-aspartate => L-Aspartate 4-semialdehyde. L-Aspartate 4-semialdehyde + Orthophosphate + NADP+ <=> 4-Phospho-L-aspartate + NADPH + H+ (R02291, EC 1.2.1.11). Catalysed by aspartate-semialdehyde dehydrogenase: asd (NCTC12735_00339).
* L-Cystathionine => L-Homocysteine. L-Cystathionine + H2O <=> L-Homocysteine + Ammonia + Pyruvate (R01286, EC 4.4.1.13). Catalysed by cysteine-S-conjugate beta-lyase: metC (NCTC12735_00709).
* O-Acetyl-L-serine + Hydrogen sulfide => L-Cysteine. O-Acetyl-L-serine + Hydrogen sulfide <=> L-Cysteine + Acetate (R00897, EC 2.5.1.47). Catalysed by cysteine synthase: cbs (NCTC12735_00065).
* (S)-2-Aminobutanoate => gamma-L-Glutamyl-L-2-aminobutyrate. ATP + L-Glutamate + (S)-2-Aminobutanoate <=> ADP + Orthophosphate + gamma-L-Glutamyl-L-2-aminobutyrate (R10993, EC 6.3.2.2). Catalysed by glutamate---cysteine ligase: NCTC12735_00231.
* L-Cysteine <=> Pyruvate. L-Cysteine + H2O <=> Hydrogen sulfide + Pyruvate + Ammonia (R00782, EC 4.4.1.13). Catalysed by cysteine-S-conjugate beta-lyase: metC.
* 3-Sulfino-L-alanine => 3-Sulfinylpyruvate. 3-Sulfino-L-alanine + 2-Oxoglutarate <=> 3-Sulfinylpyruvate + L-Glutamate (R02619, EC 2.6.1.1). Catalysed by aspartate aminotransferase: NCTC12735_01721.
* L-Cysteine <=> Mercaptopyruvate. L-Cysteine + 2-Oxoglutarate <=> Mercaptopyruvate + Glutamate (R00896, EC 2.6.1.1). Catalysed by aspartate aminotransferase: NCTC12735_01721.
* L-Cysteate <=> 3-Sulfopyruvate. L-Cysteate + 2-Oxoglutarate <=> 3-Sulfopyruvate + L-Glutamate (R02433, EC 2.6.1.1). Catalysed by aspartate aminotransferase: NCTC12735_01721.
* L-Cystine => Thiocysteine. L-Cystine + H2O <=> Pyruvate + Ammonia + Thiocysteine (R02408, EC 4.4.1.13). Catalysed by cysteine-S-conjugate beta-lyase: metC.
* L-Serine => Dehydroalanine. L-Serine <=> Dehydroalanine + H2O (R00590, EC 4.3.1.17). Catalysed by L-serine dehydratase: tdcG (NCTC12735_00743).
* O-Phospho-L-serine => L-Cysteine. O-Phospho-L-serine + Hydrogen sulfide <=> L-Cysteine + Orthophosphate (R07274, EC 2.5.1.47). Catalysed by cysteine synthase: cbs.
* (2R)-3-Sulfolactate <=> 3-Sulfopyruvate. (2R)-3-Sulfolactate + NAD+ <=> 3-Sulfopyruvate + NADH + H+ (R07136, EC 1.1.1.37). Catalysed by malate dehydrogenase: mdh (NCTC12735_00430).

Name of this pathway: Cysteine and methionine metabolism - Legionella adelaidensis
KEGG pathway ladl00270
Class: Metabolism > Amino acid metabolism
